Pentose phosphate pathway in Fulvimarina endophytica

Class: Carbohydrate degradation. Proteins placed by automatic annotation (unreviewed entries).

Sub-pathway: D-ribose 5-phosphate from D-ribulose 5-phosphate (non-oxidative stage)
Step 1 of 1: ribose-5-phosphate isomerase (EC 5.3.1.6). Genes: rpiA (DYI37_04190, A0A371X754)
  aldehydo-D-ribose 5-phosphate = D-ribulose 5-phosphate [RHEA:14657]

Sub-pathway: D-glyceraldehyde 3-phosphate and beta-D-fructose 6-phosphate from D-ribose 5-phosphate and D-xylulose 5-phosphate (non-oxidative stage)
Step 2 of 3: transaldolase (EC 2.2.1.2). Genes: tal (DYI37_14215, A0A371X1J0)
  D-sedoheptulose 7-phosphate + D-glyceraldehyde 3-phosphate = D-erythrose 4-phosphate + beta-D-fructose 6-phosphate [RHEA:17053]

Sub-pathway: D-ribulose 5-phosphate from D-glucose 6-phosphate (oxidative stage)
Step 1 of 3: glucose-6-phosphate dehydrogenase (NADP(+)) (EC 1.1.1.49); glucose-6-phosphate dehydrogenase [NAD(P)(+)] (EC 1.1.1.363). Genes: zwf (DYI37_07030, A0A371X4I8)
  D-glucose 6-phosphate + NADP(+) = 6-phospho-D-glucono-1,5-lactone + NADPH + H(+) [RHEA:15841]
Step 2 of 3: 6-phosphogluconolactonase (EC 3.1.1.31). Genes: pgl (DYI37_07035, A0A371X4G4)
  6-phospho-D-glucono-1,5-lactone + H2O = 6-phospho-D-gluconate + H(+) [RHEA:12556]
